Phosphotransferase system (PTS) - Nitrosococcus watsonii
KEGG pathway nwa02060
Organism: Nitrosococcus watsonii (Prokaryotes > Bacteria > other Gammaproteobacteria > Nitrosococcus)
Projected from a reference pathway through KEGG orthologs, so not all of it need apply to this organism.
Class: Environmental Information Processing > Membrane transport

[Interactions and regulation (reference wiring, genes placed by orthology)]
  Nwat_0288 [ptsI] activates Nwat_0289 [ptsH] by phosphorylation.
  Nwat_0289 [ptsH] activates Nwat_0290 [manXa] by phosphorylation.
  Nwat_0290 [manXa] is linked to D-Mannose 6-phosphate (relation type not given).
  D-Mannose is linked to Nwat_0290 [manXa] (relation type not given).
  Nitrogen is linked to Nwat_0293 [ptsN] (relation type not given).

[Genes]
  Nwat_0288: phosphoenolpyruvate-protein phosphotransferase [K08483; EC 2.7.3.9]
  Nwat_0289: Phosphotransferase system, phosphocarrier protein HPr [K02784]
  Nwat_0290: PTS system fructose subfamily IIA component [K02793; EC 2.7.1.191]
  Nwat_1583: PTSINtr with GAF domain, PtsP [K08484; EC 2.7.3.9]
  Nwat_0293: putative PTS IIA-like nitrogen-regulatory protein PtsN [K02806; EC 2.7.1.-]
